# Protein homeostasis > proteolysis > protease inhibitor activities > PR6 protease inhibitor

Organism: Pisum sativum
Source: MapMan bin assignment (PLAZA 5.0)

Genes assigned to this bin (3):
- Psat1g089000
- Psat2g130960
- Psat4g107840

Identifier: 19.4.6.4
Parent bin: Protein homeostasis > proteolysis > protease inhibitor activities
